A KEGG organism pathway
Organism: Colius striatus (speckled mousebird) (Eukaryotes > Animals > Birds > other Telluraves)
Projected from a reference pathway through KEGG orthologs, so not all of it need apply to this organism.

[Reaction sequence 1]
(1) Propanoyl-CoA => (S)-Methylmalonyl-CoA. ATP + Propanoyl-CoA + HCO3- <=> ADP + Orthophosphate + (S)-Methylmalonyl-CoA (R01859, EC 6.4.1.3). Catalysed by propionyl-CoA carboxylase alpha subunit: PCCA (104563791); propionyl-CoA carboxylase beta subunit: PCCB (104560289).
(2) (S)-Methylmalonyl-CoA <=> (R)-Methylmalonyl-CoA. (R)-Methylmalonyl-CoA <=> (S)-Methylmalonyl-CoA (R02765, EC 5.1.99.1). Catalysed by methylmalonyl-CoA/ethylmalonyl-CoA epimerase: MCEE (104552314).
(3) (R)-Methylmalonyl-CoA <=> Succinyl-CoA (R00833, EC 5.4.99.2). Catalysed by methylmalonyl-CoA mutase: MMUT (104555470).

[Reaction sequence 2 (genes listed for only part of it)]
(1) L-Leucine <=> 4-Methyl-2-oxopentanoate. L-Leucine + 2-Oxoglutarate <=> 4-Methyl-2-oxopentanoate + L-Glutamate (R01090, EC 2.6.1.42). Catalysed by branched-chain amino acid aminotransferase: BCAT1 (104561034).
(2) 4-Methyl-2-oxopentanoate + Enzyme N6-(lipoyl)lysine => [Dihydrolipoyllysine-residue (2-methylpropanoyl)transferase] S-(3-methylbutanoyl)dihydrolipoyllysine. 4-Methyl-2-oxopentanoate + Thiamin diphosphate <=> 3-Methyl-1-hydroxybutyl-ThPP + CO2 (R07601, EC 1.2.4.4). Catalysed by 2-oxoisovalerate dehydrogenase E1 component subunit beta: BCKDHB (104549209). Then: 3-Methyl-1-hydroxybutyl-ThPP + Enzyme N6-(lipoyl)lysine <=> [Dihydrolipoyllysine-residue (2-methylpropanoyl)transferase] S-(3-methylbutanoyl)dihydrolipoyllysine + Thiamin diphosphate (R07602, EC 1.2.4.4). Catalysed by 2-oxoisovalerate dehydrogenase E1 component subunit beta: BCKDHB.
(3) [Dihydrolipoyllysine-residue (2-methylpropanoyl)transferase] S-(3-methylbutanoyl)dihydrolipoyllysine => 3-Methylbutanoyl-CoA + Enzyme N6-(dihydrolipoyl)lysine. 3-Methylbutanoyl-CoA + Enzyme N6-(dihydrolipoyl)lysine <=> CoA + [Dihydrolipoyllysine-residue (2-methylpropanoyl)transferase] S-(3-methylbutanoyl)dihydrolipoyllysine (R04097, EC 2.3.1.168). Catalysed by 2-oxoisovalerate dehydrogenase E2 component (dihydrolipoyl transacylase): DBT (104550262).
(4) Enzyme N6-(dihydrolipoyl)lysine => Enzyme N6-(lipoyl)lysine. Enzyme N6-(dihydrolipoyl)lysine + NAD+ <=> Enzyme N6-(lipoyl)lysine + NADH + H+ (R07618, EC 1.8.1.4). Catalysed by dihydrolipoyl dehydrogenase: DLD (104558886).
(5) From the product of step 3: 3-Methylbutanoyl-CoA => 3-Methylcrotonyl-CoA. 3-Methylbutanoyl-CoA + FAD <=> 3-Methylcrotonyl-CoA + FADH2 (R04095, EC 1.3.8.4, 1.3.8.7). Catalysed by acyl-CoA dehydrogenase: 104562455; isovaleryl-CoA dehydrogenase: IVD (104563458).
(6) 3-Methylcrotonyl-CoA => 3-Methylglutaconyl-CoA. ATP + 3-Methylcrotonyl-CoA + HCO3- <=> ADP + Orthophosphate + 3-Methylglutaconyl-CoA (R04138, EC 6.4.1.4). Catalysed by 3-methylcrotonyl-CoA carboxylase alpha subunit: MCCC1 (104550110); 3-methylcrotonyl-CoA carboxylase beta subunit: MCCC2 (104558540).
(7) 3-Methylglutaconyl-CoA <=> (S)-3-Hydroxy-3-methylglutaryl-CoA. Reaction R02085. No gene is listed for this step.
(8) (S)-3-Hydroxy-3-methylglutaryl-CoA => Acetoacetate. (S)-3-Hydroxy-3-methylglutaryl-CoA <=> Acetyl-CoA + Acetoacetate (R01360, EC 4.1.3.4). Catalysed by hydroxymethylglutaryl-CoA lyase: HMGCL (104549789).

[Further reactions]
3-Methyl-2-oxobutanoic acid + Thiamin diphosphate => 2-Methyl-1-hydroxypropyl-ThPP. 3-Methyl-2-oxobutanoic acid + Thiamin diphosphate <=> 2-Methyl-1-hydroxypropyl-ThPP + CO2 (R07599, EC 1.2.4.4). Catalysed by 2-oxoisovalerate dehydrogenase E1 component subunit beta: BCKDHB.
2-Methyl-1-hydroxypropyl-ThPP + Enzyme N6-(lipoyl)lysine <=> [Dihydrolipoyllysine-residue (2-methylpropanoyl)transferase] S-(2-methylpropanoyl)dihydrolipoyllysine + Thiamin diphosphate (R07600, EC 1.2.4.4). Catalysed by 2-oxoisovalerate dehydrogenase E1 component subunit beta: BCKDHB.
(S)-3-Methyl-2-oxopentanoic acid + Thiamin diphosphate => 2-Methyl-1-hydroxybutyl-ThPP. (S)-3-Methyl-2-oxopentanoic acid + Thiamin diphosphate <=> 2-Methyl-1-hydroxybutyl-ThPP + CO2 (R07603, EC 1.2.4.4). Catalysed by 2-oxoisovalerate dehydrogenase E1 component subunit beta: BCKDHB.
Enzyme N6-(lipoyl)lysine + 2-Methyl-1-hydroxybutyl-ThPP => [Dihydrolipoyllysine-residue (2-methylpropanoyl)transferase] S-(2-methylbutanoyl)dihydrolipoyllysine + Thiamin diphosphate. 2-Methyl-1-hydroxybutyl-ThPP + Enzyme N6-(lipoyl)lysine <=> [Dihydrolipoyllysine-residue (2-methylpropanoyl)transferase] S-(2-methylbutanoyl)dihydrolipoyllysine + Thiamin diphosphate (R07604, EC 1.2.4.4). Catalysed by 2-oxoisovalerate dehydrogenase E1 component subunit beta: BCKDHB.
[Dihydrolipoyllysine-residue (2-methylpropanoyl)transferase] S-(2-methylbutanoyl)dihydrolipoyllysine => (S)-2-Methylbutanoyl-CoA + Enzyme N6-(dihydrolipoyl)lysine. (S)-2-Methylbutanoyl-CoA + Enzyme N6-(dihydrolipoyl)lysine <=> CoA + [Dihydrolipoyllysine-residue (2-methylpropanoyl)transferase] S-(2-methylbutanoyl)dihydrolipoyllysine (R03174, EC 2.3.1.168). Catalysed by 2-oxoisovalerate dehydrogenase E2 component (dihydrolipoyl transacylase): DBT.
(S)-2-Methylbutanoyl-CoA => 2-Methylbut-2-enoyl-CoA. (S)-2-Methylbutanoyl-CoA + Acceptor <=> 2-Methylbut-2-enoyl-CoA + Reduced acceptor (R03172, EC 1.3.8.1, 1.3.8.5, 1.3.8.7). Catalysed by butyryl-CoA dehydrogenase: ACADS (104564010); acyl-CoA dehydrogenase: 104562455; short-chain 2-methylacyl-CoA dehydrogenase: ACADSB (104550030).
2-Methylbut-2-enoyl-CoA => (2S,3S)-3-Hydroxy-2-methylbutanoyl-CoA. (2S,3S)-3-Hydroxy-2-methylbutanoyl-CoA <=> 2-Methylbut-2-enoyl-CoA + H2O (R04204, EC 4.2.1.17). Catalysed by enoyl-CoA hydratase: ECHS1 (104553786); enoyl-CoA hydratase / 3-hydroxyacyl-CoA dehydrogenase / 3,2-trans-enoyl-CoA isomerase: EHHADH (104558711); enoyl-CoA hydratase / long-chain 3-hydroxyacyl-CoA dehydrogenase: HADHA (104557761).
(2S,3S)-3-Hydroxy-2-methylbutanoyl-CoA <=> 2-Methylacetoacetyl-CoA. (2S,3S)-3-Hydroxy-2-methylbutanoyl-CoA + NAD+ <=> 2-Methylacetoacetyl-CoA + NADH + H+ (R04203, EC 1.1.1.35). Catalysed by 3-hydroxyacyl-CoA dehydrogenase: HADH (104558671); enoyl-CoA hydratase / 3-hydroxyacyl-CoA dehydrogenase / 3,2-trans-enoyl-CoA isomerase: EHHADH.
2-Methylacetoacetyl-CoA => Propanoyl-CoA + Acetyl-CoA. Propanoyl-CoA + Acetyl-CoA <=> CoA + 2-Methylacetoacetyl-CoA (R00927, EC 2.3.1.16). Catalysed by acetyl-CoA acyltransferase 2: ACAA2 (104555521); acetyl-CoA acyltransferase 1: ACAA1 (104556905).
Acetyl-CoA <=> Acetoacetyl-CoA. 2 Acetyl-CoA <=> CoA + Acetoacetyl-CoA (R00238, EC 2.3.1.16, 2.3.1.9). Catalysed by acetyl-CoA C-acetyltransferase: ACAT2 (104550224), ACAT1 (104559716); acetyl-CoA acyltransferase 2: ACAA2; acetyl-CoA acyltransferase 1: ACAA1.
Acetyl-CoA + Acetoacetyl-CoA => (S)-3-Hydroxy-3-methylglutaryl-CoA. (S)-3-Hydroxy-3-methylglutaryl-CoA + CoA <=> Acetyl-CoA + H2O + Acetoacetyl-CoA (R01978, EC 2.3.3.10). Catalysed by hydroxymethylglutaryl-CoA synthase: HMGCS1 (104563755).
[Dihydrolipoyllysine-residue (2-methylpropanoyl)transferase] S-(2-methylpropanoyl)dihydrolipoyllysine => 2-Methylpropanoyl-CoA + Enzyme N6-(dihydrolipoyl)lysine. 2-Methylpropanoyl-CoA + Enzyme N6-(dihydrolipoyl)lysine <=> CoA + [Dihydrolipoyllysine-residue (2-methylpropanoyl)transferase] S-(2-methylpropanoyl)dihydrolipoyllysine (R02662, EC 2.3.1.168). Catalysed by 2-oxoisovalerate dehydrogenase E2 component (dihydrolipoyl transacylase): DBT.
2-Methylpropanoyl-CoA => 2-Methylprop-2-enoyl-CoA. 2-Methylpropanoyl-CoA + Acceptor <=> 2-Methylprop-2-enoyl-CoA + Reduced acceptor (R02661, EC 1.3.8.1, 1.3.8.5, 1.3.8.7, 1.3.99.-). Catalysed by butyryl-CoA dehydrogenase: ACADS; acyl-CoA dehydrogenase: 104562455; short-chain 2-methylacyl-CoA dehydrogenase: ACADSB; isobutyryl-CoA dehydrogenase: ACAD8 (104549863).
2-Methylprop-2-enoyl-CoA => (S)-3-Hydroxyisobutyryl-CoA. 2-Methylprop-2-enoyl-CoA + H2O <=> (S)-3-Hydroxyisobutyryl-CoA (R04224, EC 4.2.1.17). Catalysed by enoyl-CoA hydratase: ECHS1; enoyl-CoA hydratase / 3-hydroxyacyl-CoA dehydrogenase / 3,2-trans-enoyl-CoA isomerase: EHHADH; enoyl-CoA hydratase / long-chain 3-hydroxyacyl-CoA dehydrogenase: HADHA.
(S)-3-Hydroxyisobutyryl-CoA => (S)-3-Hydroxyisobutyrate. (S)-3-Hydroxyisobutyryl-CoA + H2O <=> CoA + (S)-3-Hydroxyisobutyrate (R05064, EC 3.1.2.4). Catalysed by 3-hydroxyisobutyryl-CoA hydrolase: HIBCH (104563610).
(S)-3-Hydroxyisobutyrate <=> (S)-Methylmalonate semialdehyde. (S)-3-Hydroxyisobutyrate + NAD+ <=> (S)-Methylmalonate semialdehyde + NADH + H+ (R05066, EC 1.1.1.31). Catalysed by 3-hydroxyisobutyrate dehydrogenase: HIBADH (104558355).
(S)-Methylmalonate semialdehyde => Methylmalonate. (S)-Methylmalonate semialdehyde + NAD+ + H2O <=> Methylmalonate + NADH + H+ (R03869, EC 1.2.1.3). Catalysed by aldehyde dehydrogenase (NAD+): ALDH2 (104558972), ALDH3A2 (104561355); aldehyde dehydrogenase family 9 member A1: ALDH9A1 (104560212); aldehyde dehydrogenase family 7 member A1: ALDH7A1 (104562101).
Methylmalonate => (R)-Methylmalonyl-CoA. Methylmalonate + CoA + ATP <=> (R)-Methylmalonyl-CoA + AMP + Diphosphate (R03383, EC 6.2.1.-). Catalysed by malonyl-CoA/methylmalonyl-CoA synthetase: ACSF3 (104550171).
(S)-Methylmalonate semialdehyde => Methylmalonate. Methylmalonate + Hydrogen peroxide <=> (S)-Methylmalonate semialdehyde + Oxygen + H2O (R03871, EC 1.2.3.1). Catalysed by aldehyde oxidase: AOX1 (104551760).
3-Methylcrotonyl-CoA <=> 3-Hydroxyisovaleryl-CoA. 3-Hydroxyisovaleryl-CoA <=> 3-Methylcrotonyl-CoA + H2O (R04137, EC 4.2.1.17). Catalysed by enoyl-CoA hydratase: ECHS1; enoyl-CoA hydratase / 3-hydroxyacyl-CoA dehydrogenase / 3,2-trans-enoyl-CoA isomerase: EHHADH; enoyl-CoA hydratase / long-chain 3-hydroxyacyl-CoA dehydrogenase: HADHA.
Acetoacetate => Acetoacetyl-CoA. ATP + Acetoacetate + CoA <=> AMP + Diphosphate + Acetoacetyl-CoA (R01357, EC 6.2.1.16). Catalysed by acetoacetyl-CoA synthetase: AACS (104553419).
L-Valine <=> 3-Methyl-2-oxobutanoic acid. L-Valine + 2-Oxoglutarate <=> 3-Methyl-2-oxobutanoic acid + L-Glutamate (R01214, EC 2.6.1.42). Catalysed by branched-chain amino acid aminotransferase: BCAT1.
(R)-3-Amino-2-methylpropanoate <=> 2-Methyl-3-oxopropanoate. (R)-3-Amino-2-methylpropanoate + Pyruvate <=> 2-Methyl-3-oxopropanoate + L-Alanine (R02050, EC 2.6.1.40). Catalysed by alanine-glyoxylate transaminase / (R)-3-amino-2-methylpropionate-pyruvate transaminase: AGXT2 (104562530).
2-Methyl-3-oxopropanoate => Propanoyl-CoA. 2-Methyl-3-oxopropanoate + CoA + NAD+ <=> Propanoyl-CoA + CO2 + NADH + H+ (R00922, EC 1.2.1.27). Catalysed by malonate-semialdehyde dehydrogenase (acetylating) / methylmalonate-semialdehyde dehydrogenase: ALDH6A1 (104554922).
L-Isoleucine => (S)-3-Methyl-2-oxopentanoic acid. L-Isoleucine + H2O + Oxygen <=> (S)-3-Methyl-2-oxopentanoic acid + Ammonia + Hydrogen peroxide (R02197, EC 1.4.3.2). Catalysed by L-amino-acid oxidase: IL4I1 (104564115).
L-Isoleucine <=> (S)-3-Methyl-2-oxopentanoic acid. L-Isoleucine + 2-Oxoglutarate <=> (S)-3-Methyl-2-oxopentanoic acid + L-Glutamate (R02199, EC 2.6.1.42). Catalysed by branched-chain amino acid aminotransferase: BCAT1.
L-3-Aminoisobutanoate <=> (S)-Methylmalonate semialdehyde. L-3-Aminoisobutanoate + 2-Oxoglutarate <=> (S)-Methylmalonate semialdehyde + L-Glutamate (R04188, EC 2.6.1.22). Catalysed by 4-aminobutyrate aminotransferase / (S)-3-amino-2-methylpropionate transaminase: ABAT (104562125).

The pathway described above: Valine, leucine and isoleucine degradation - Colius striatus (speckled mousebird)
KEGG pathway csti00280
Class: Metabolism > Amino acid metabolism

[Modules complete in this genome]
Propanoyl-CoA metabolism, propanoyl-CoA => succinyl-CoA (M00741)
